Lipoprotein biosynthesis (N-acyl transfer) in Deinococcus marmoris

Class: Protein modification. Proteins placed by automatic annotation (unreviewed entries).

Member: apolipoprotein N-acyltransferase (EC 2.3.1.269). Genes: lnt (BOO71_0003913, A0A1U7P1N3)
  N-terminal S-1,2-diacyl-sn-glyceryl-L-cysteinyl-[lipoprotein] + a glycerophospholipid = N-acyl-S-1,2-diacyl-sn-glyceryl-L-cysteinyl-[lipoprotein] + a 2-acyl-sn-glycero-3-phospholipid + H(+) [RHEA:48228]
